Organism: Trichlorobacter thiogenes. Proteins placed by automatic annotation (unreviewed entries).

Sub-pathway: D-glycero-alpha-D-manno-heptose 7-phosphate and D-glycero-beta-D-manno-heptose 7-phosphate from sedoheptulose 7-phosphate
Step 1 of 1: D-sedoheptulose-7-phosphate isomerase (EC 5.3.1.28). Genes: gmhA (SAMN02745119_00983, A0A1T4LNV9)
  2 D-sedoheptulose 7-phosphate = D-glycero-alpha-D-manno-heptose 7-phosphate + D-glycero-beta-D-manno-heptose 7-phosphate [RHEA:27489]

Pathway: D-glycero-D-manno-heptose 7-phosphate biosynthesis (carbohydrate biosynthesis) in Trichlorobacter thiogenes.
